One subsystem of Lactobacillus otakiensis DSM 19908 = JCM 15040 (Tjmoutinho/Lactobacillus), a genome-scale metabolic model of Lentilactobacillus otakiensis DSM 19908 = JCM 15040: 13 reactions and 25 genes.
The model file names no subsystems; reactions are grouped by the subsystem or pathway that their identifiers have in BiGG, VMH, KEGG or MetaCyc, so a group may be only a fragment of its pathway.

1. ATP:D-ribose 5-phosphotransferase, EC 2.7.1.15
   ATP + D-Ribose ⇌ ADP + H+ + ribose-5-phosphate  (cytosol)
   Genes: 1423780_._3_._peg_._2801 or 1423780_._3_._peg_._2802

2. ATP:D-ribose-5-phosphate diphosphotransferase, EC 2.7.6.1
   ATP + ribose-5-phosphate ⇌ AMP + H+ + PRPP  (cytosol)
   Genes: 1423780_._3_._peg_._2797 or 1423780_._3_._peg_._2919

3. D-Ribose 1,5-phosphomutase, EC 5.4.2.2, 5.4.2.7
   Ribose 1-phosphate ⇌ ribose-5-phosphate  (cytosol)
   Genes: 1423780_._3_._peg_._2099 or 1423780_._3_._peg_._311

4. ATP:2-dehydro-3-deoxy-D-gluconate 6-phosphotransferase, EC 2.7.1.178, 2.7.1.45
   ATP + 2-keto-3-deoxygluconate ⇌ ADP + H+ + 2-Keto-3-deoxy-6-phosphogluconate  (cytosol)
   Genes: 1423780_._3_._peg_._1504 or 1423780_._3_._peg_._1505 or 1423780_._3_._peg_._2167

5. ATP:(R)-glycerate 2-phosphotransferase, EC 2.7.1.-, 2.7.1.165, 2.7.1.31
   ATP + Glycerate ⇌ ADP + H+ + 2-Phospho-D-glycerate  (cytosol)
   Genes: 1423780_._3_._peg_._2419

6. 2-Deoxy-D-ribose 1-phosphate 1,5-phosphomutase, EC 5.4.2.7
   deoxyribose-1-phosphate ⇌ deoxyribose-5-phosphate  (cytosol)
   Genes: 1423780_._3_._peg_._2099

7. Deoxyribokinase, EC 2.7.1.15
   ADP + H+ + deoxyribose-5-phosphate ⇌ ATP + Thyminose  (cytosol)
   Genes: 1423780_._3_._peg_._2801 or 1423780_._3_._peg_._2802

8. ATP:D-Gluconate 6-phosphotransferase, EC 2.7.1.12
   ATP + GLCN ⇌ ADP + H+ + 6-Phospho-D-gluconate  (cytosol)
   Genes: (1423780_._3_._peg_._1339 or 1423780_._3_._peg_._1570 or 1423780_._3_._peg_._1571) or (1423780_._3_._peg_._1339 or 1423780_._3_._peg_._1570 or 1423780_._3_._peg_._1571)

9. 6-Phospho-D-gluconate:NADP+ 2-oxidoreductase (decarboxylating), EC 1.1.1.351, 1.1.1.44
   NADP + 6-Phospho-D-gluconate → NADPH + CO2 + D-Ribulose5-phosphate  (cytosol)
   Genes: 1423780_._3_._peg_._1594 or 1423780_._3_._peg_._1595 or 1423780_._3_._peg_._1655 or 1423780_._3_._peg_._1656

10. D-Ribulose-5-phosphate 3-epimerase, EC 5.1.3.1
   D-Ribulose5-phosphate ⇌ D-Xylulose5-phosphate  (cytosol)
   Genes: 1423780_._3_._peg_._478 or 1423780_._3_._peg_._479 or 1423780_._3_._peg_._480

11. D-Xylulose 5-phosphate D-glyceraldehyde-3-phosphate-lyase (adding phosphate; acetyl-phosphate-forming), EC 4.1.2.22, 4.1.2.9
   Phosphate + D-Xylulose5-phosphate → H2O + Glyceraldehyde3-phosphate + Acetylphosphate  (cytosol)
   Genes: 1423780_._3_._peg_._1424 or 1423780_._3_._peg_._1425 or 1423780_._3_._peg_._1620

12. beta-D-Glucose-6-phosphate:NADP+ 1-oxoreductase, EC 1.1.1.49
   NADP + beta-D-Glucose 6-phosphate ⇌ NADPH + H+ + 6-phospho-D-glucono-1-5-lactone  (cytosol)
   Genes: 1423780_._3_._peg_._1654

13. 6-Phospho-D-glucono-1,5-lactone lactonohydrolase, EC 3.1.1.31
   H2O + 6-phospho-D-glucono-1-5-lactone → H+ + 6-Phospho-D-gluconate  (cytosol)
   Genes: 1423780_._3_._peg_._1449

Genes: 1423780_._3_._peg_._2801, 1423780_._3_._peg_._2802, 1423780_._3_._peg_._1504, 1423780_._3_._peg_._1505, 1423780_._3_._peg_._2167, 1423780_._3_._peg_._478, 1423780_._3_._peg_._479, 1423780_._3_._peg_._480, 1423780_._3_._peg_._2419, 1423780_._3_._peg_._1449, 1423780_._3_._peg_._2099, 1423780_._3_._peg_._2797, 1423780_._3_._peg_._2919, 1423780_._3_._peg_._1594, 1423780_._3_._peg_._1595, 1423780_._3_._peg_._1655, 1423780_._3_._peg_._1656, 1423780_._3_._peg_._1424, 1423780_._3_._peg_._1425, 1423780_._3_._peg_._1620, 1423780_._3_._peg_._1339, 1423780_._3_._peg_._1570, 1423780_._3_._peg_._1571, 1423780_._3_._peg_._1654, 1423780_._3_._peg_._311

Subsystem: Pentose phosphate pathway